ROS detoxification in Parabacteroides distasonis ERR1022281
Subsystem of AGORA2 Parabacteroides distasonis ERR1022281, a genome-scale metabolic model of Parabacteroides distasonis ERR1022281, version 2.01. It holds 3 reactions and 9 genes.
Reactions are grouped by the subsystem they have in other AGORA2 strains.

- 2 H+ + 2 superoxide -> Hydrogen peroxide + O2 in the cytoplasm. Superoxide Dismutase (EC 1.15.1.1), encoded by ERR1022281.contigs.RAST.CDS.3301. KEGG R00275; MetaNetX MNXR104498.
- Hydrogen peroxide + Reduced thioredoxin -> 2 H2O + Oxidized thioredoxin in the cytoplasm. hydrogen peroxide reductase (thioredoxin) (EC 1.11.1.7), encoded by ERR1022281.contigs.RAST.CDS.3905 or ERR1022281.contigs.RAST.CDS.606 or ERR1022281.contigs.RAST.CDS.4224 or ERR1022281.contigs.RAST.CDS.2075 or ERR1022281.contigs.RAST.CDS.3852 or ERR1022281.contigs.RAST.CDS.1044 or ERR1022281.contigs.RAST.CDS.114. MetaNetX MNXR84323.
- 2 Hydrogen peroxide -> 2 H2O + O2 in the cytoplasm. Hydrogen-Peroxide:Hydrogen-Peroxide Oxidoreductase Ec:1.11.1.6, encoded by ERR1022281.contigs.RAST.CDS.661. MetaNetX MNXR1045.